Tyrosine metabolism - Parasphaerochaeta coccoides
KEGG pathway scc00350
Organism: Parasphaerochaeta coccoides (Prokaryotes > Bacteria > Spirochaetota > Parasphaerochaeta)
Genes are placed on KEGG's reference pathway by orthology. The organism may not use every step.
Class: Metabolism > Amino acid metabolism

Reactions
  L-Tyrosine <=> 3-(4-Hydroxyphenyl)pyruvate. L-Tyrosine + 2-Oxoglutarate <=> 3-(4-Hydroxyphenyl)pyruvate + L-Glutamate (R00734, EC 2.6.1.1, 2.6.1.9). Catalysed by aspartate aminotransferase: Spico_1045; histidinol-phosphate aminotransferase: Spico_1425.
  3,4-Dihydroxyphenylethyleneglycol <=> 3,4-Dihydroxymandelaldehyde. 3,4-Dihydroxyphenylethyleneglycol + NAD+ <=> 3,4-Dihydroxymandelaldehyde + NADH + H+ (R04880, EC 1.1.1.1). Catalysed by acetaldehyde dehydrogenase / alcohol dehydrogenase: alcohol dehydrogenase AdhE (Spico_0344).

Compounds on the reference map, across all species
Pyruvate; Succinate; L-Tyrosine; Fumarate; Phenol; Acetoacetate; Succinate semialdehyde; 3,4-Dihydroxy-L-phenylalanine; Tyramine; Hydroquinone; Homogentisate; L-Noradrenaline; 2,5-Dihydroxybenzoate; 4-Hydroxyphenylacetate; L-Adrenaline; 4-Coumarate; Dopaquinone; 4-Maleylacetoacetate; 3,5-Diiodo-L-tyrosine; 4-Fumarylacetoacetate; 3,4-Dihydroxyphenylacetate; 3-(4-Hydroxyphenyl)pyruvate; Maleic acid; L-Dopachrome; Thyroxine; Rosmarinate; Maleylpyruvate; N-Methyltyramine; Triiodothyronine; 3-Fumarylpyruvate; 3-Iodo-L-tyrosine; 2-Oxohept-3-enedioate; 4-Chlorophenylacetate; Dopamine; 4-Hydroxyphenylacetaldehyde; (R)-3-(4-Hydroxyphenyl)lactate; 3,4-Dihydroxyphenylacetaldehyde; 3-(3,4-Dihydroxyphenyl)pyruvate; 5-Carboxy-2-oxohept-3-enedioate; 5,6-Dihydroxyindole-2-carboxylate; 5-Carboxymethyl-2-hydroxymuconate; 3-Amino-3-(4-hydroxyphenyl)propanoate; 2-Hydroxy-5-carboxymethylmuconate semialdehyde; 4-(L-Alanin-3-yl)-2-hydroxy-cis,cis-muconate 6-semialdehyde; 5-(L-Alanin-3-yl)-2-hydroxy-cis,cis-muconate 6-semialdehyde; 4-Hydroxyphenylacetyl-CoA; 2-Hydroxy-3-(4-hydroxyphenyl)propenoate; 3,4-Dihydroxyphenylethyleneglycol; 3,4-Dihydroxymandelaldehyde; 5,6-Dihydroxyindole; Indole-5,6-quinone; 3,4-Dihydroxymandelate; 3-Methoxy-4-hydroxyphenylacetaldehyde; Homovanillate; 3-Methoxy-4-hydroxyphenylglycolaldehyde; 3-Methoxy-4-hydroxymandelate; Gentisate aldehyde; 3-Methoxytyramine; L-Metanephrine; L-Normetanephrine; 3-Hydroxyphenylacetate; 3-Methoxy-4-hydroxyphenylethyleneglycol; 4-Hydroxyphenylacetylglutamic acid; p-Hydroxyphenylacetylglycine; 2-Hydroxyhepta-2,4-dienedioate; 2-Carboxy-2,3-dihydro-5,6-dihydroxyindole; 4-Hydroxyphenylethanol; Salidroside; Stizolobate; Stizolobinate; Hordenine; 2,4-Dihydroxyhept-2-enedioate; 3,4-Dihydroxyphenylpropanoate; Cysteinyldopa; Phaeomelanin; Eumelanin; 5,6-Indolequinone-2-carboxylic acid; (R)-3-(3,4-Dihydroxyphenyl)lactate; Atromentin

Related pathways
  Citrate cycle (TCA cycle); Phenylalanine metabolism; Phenylalanine, tyrosine and tryptophan biosynthesis; Pyruvate metabolism; Butanoate metabolism
